L-proline degradation

Organism: Zea mays B73
Source: MaizeGDB_E2P2_B73 E2P2 pathway table (computationally predicted pathway/genome database)

Identifier: PROUT-PWY
Synonyms: L-proline utilization
Pathway class: L-proline Degradation
Evidence in the reference record: experimental

Summary (from the reference record of this pathway):
Like in other organisms, proline degradation in plants is catalyzed by sequential actions of two enzymes, proline dehydrogenase 1 and 1-pyrroline-5-carboxylate dehydrogenase. The cofactor of the former is unknown, whereas 1-pyrroline-5-carboxylate dehydrogenase uses both NAD+ and NADP+ as a cofactor, with a preference for NAD+. Both enzymes are localized in the mitochondria [PMID 12223682].

Reaction steps:
1. an electron-transfer quinone + L-proline [in] => an electron-transfer quinol + H+ [in] + (S)-1-pyrroline-5-carboxylate [in] (EC 1.5.5.2; RXN-14903; location: inner membrane (sensu Gram-negative Bacteria))
   enzyme: proline dehydrogenase, encoded by Zm00001eb022980, Zm00001eb391720
2. H+ + H2O + (S)-1-pyrroline-5-carboxylate <=> L-glutamate 5-semialdehyde (SPONTPRO-RXN; spontaneous)
3. L-glutamate 5-semialdehyde + H2O + NAD+ => L-glutamate + NADH + 2 H+ (EC 1.2.1.88; RXN-14116)
   enzyme: L-glutamate gamma-semialdehyde dehydrogenase, encoded by Zm00001eb289500, Zm00001eb294160, Zm00001eb347680, Zm00001eb367740

Genes (6): Zm00001eb022980, Zm00001eb391720, Zm00001eb289500, Zm00001eb294160, Zm00001eb347680, Zm00001eb367740
